Protoheme biosynthesis in Vitreimonas silvestris

Class: Porphyrin-containing compound metabolism. Proteins placed by automatic annotation (unreviewed entries).

Sub-pathway: protoheme from protoporphyrin-IX
Step 1 of 1: protoporphyrin ferrochelatase (EC 4.98.1.1); coproporphyrin ferrochelatase (EC 4.99.1.9). Genes: hemH (DSM104635_03884, A0A6I6MQW6)
  heme b + 2 H(+) = protoporphyrin IX + Fe(2+) [RHEA:22584]
  Fe-coproporphyrin III + 2 H(+) = coproporphyrin III + Fe(2+) [RHEA:49572]
